Organism: Pantoea latae. Proteins placed by automatic annotation (unreviewed entries).

Sub-pathway: L-glutamate from L-proline
Step 2 of 2: L-glutamate gamma-semialdehyde dehydrogenase (EC 1.2.1.88); proline dehydrogenase (EC 1.5.5.2). Genes: putA (B2J69_18170, A0A1V9DBT5)
  L-glutamate 5-semialdehyde + NAD(+) + H2O = L-glutamate + NADH + 2 H(+) [RHEA:30235]
  L-proline + a quinone = (S)-1-pyrroline-5-carboxylate + a quinol + H(+) [RHEA:23784]

Pathway: L-proline degradation into L-glutamate (amino-acid degradation) in Pantoea latae.
